One subsystem of 1206721.4 (emmamglass/ProbioticsAndWomensHealth), a genome-scale metabolic model of Nocardia asiatica NBRC 100129: 37 reactions and 110 genes.
The model file names no subsystems; reactions are grouped by the subsystem or pathway that their identifiers have in BiGG, VMH, KEGG or MetaCyc, so a group may be only a fragment of its pathway.
Identifiers like acq:AM609_01730 are KEGG genes, often of other species, which seem to stand in for this genome's matching genes.

- Phenylpyruvate + L-Glutamate <-> L-Phenylalanine + 2-Oxoglutarate in the cytosol. Phenylalanine Transaminase (EC 2.6.1.1, 2.6.1.5, 2.6.1.57), encoded by acq:AM609_01730 or noz:DMB37_31560 or nbr:O3I_041050 or nfr:ERS450000_04006 or xbv:XBW1_3298 or noz:DMB37_32795 or pmut:DPM13_18890.
- O2 + L-Phenylalanine -> H2O + CO2 + 2-Phenylacetamide in the cytosol. L-Phenylalanine:Oxygen Oxidoreductase (Decarboxylating) (EC 1.11.1.21, 1.11.1.7, 1.13.12.9), encoded by noz:DMB37_02920.
- 2-Phenylacetamide + H2O + H+ <-> PACT + NH3 in the cytosol. 2-phenylacetamide amidohydrolase (EC 3.5.1.4), encoded by nbr:O3I_016470 or noz:DMB37_27875 or lagg:B0E33_10030 or nah:F5544_02205 or noz:DMB37_30450 or kal:KALB_4325 or plab:C6361_21200 or amyc:CU254_20420 or sgv:B1H19_22500 or htq:FRZ44_16220 or vei:Veis_0353.
- H2O + NAD + alpha-Tolualdehyde <-> NADH + H+ + PACT in the cytosol. Aldehyde Dehydrogenase (Phenylacetaldehyde, Nad) (EC 1.2.1.39, 1.2.1.5), encoded by reh:H16_B1939 or rha:RHA1_ro01724.
- ATP + CoA + PACT -> PPi + AMP + 2 H+ + Phenylacetyl-CoA in the cytosol. Phenylacetate-Coa Ligase (EC 6.2.1.30), encoded by dba:Dbac_1405 or csc:Csac_2114 or dwd:DSCW_47150 or dalk:DSCA_28400 or nod:FOH10_06640.
- Phenylacetyl-CoA + H2O -> 2-phenylacetate + CoA + H+ in the cytosol. R09840 (EC 3.1.2.-), encoded by nbr:O3I_038370 or nod:FOH10_06810 or das:Daes_2439 or noz:DMB37_37810.
- NADPH + O2 + H+ + Phenylacetyl-CoA -> H2O + NADP + 2-(1,2-Epoxy-1,2-dihydrophenyl)acetyl-CoA in the cytosol. Phenylacetyl-Coa:Oxygen Oxidoreductase (1,2-Epoxidizing) (EC 1.14.13.149), encoded by samy:DB32_005349 or aeb:C6I20_03080 or ndk:I601_2864 or psf:PSE_2432 or pch:EY04_25445 or rgi:RGI145_00545 or npn:JI59_20045.
- H2O + 2 Chinone + Phenylacetyl-CoA <-> Phenylglyoxylyl-CoA + 2 Quinol in the cytosol. phenylacetyl-CoA:quinone oxidoreductase (EC 1.17.5.1), encoded by azd:CDA09_15515 or eba:ebA5392.
- H2O + Phenylglyoxylyl-CoA -> CoA + H+ + Benzoylformate in the cytosol. phenylglyoxylyl-CoA hydrolase (EC 3.1.2.25), encoded by azd:CDA09_15515 or eba:ebA5392.
- H2O + NADP + alpha-Tolualdehyde <-> NADPH + H+ + PACT in the cytosol. Aldehyde:NADP+ oxidoreductase (EC 1.2.1.5), encoded by rha:RHA1_ro01724.
- Tetrahydrobiopterin + O2 + L-Phenylalanine -> H2O + L-Tyrosine + Dihydrobiopterin in the cytosol. L-Phenylalanine,Tetrahydrobiopterin:Oxygen Oxidoreductase (4-Hydroxylating) (EC 1.14.16.1), encoded by noz:DMB37_26325.
- L-Phenylalanine -> (E)-Cinnamate + NH3 in the cytosol. L-Phenylalanine Ammonia-Lyase (Trans-Cinnamate-Forming) (EC 4.3.1.24, 4.3.1.25, 4.3.1.5), no gene assigned.
- (E)-Cinnamate + NADH + O2 + H+ -> cis-3-(3-Carboxyethenyl)-3,5-cyclohexadiene-1,2-diol + NAD in the cytosol. trans-Cinnamate,NADH:oxygen oxidoreductase (2,3-hydroxylating) (EC 1.14.12.19), encoded by axy:AXYL_03915 or nbr:O3I_008695 or sge:DWG14_00852 or agy:ATC03_06320 or ncy:NOCYR_1540 or stsi:A4E84_37250 or noz:DMB37_16950 or rhb:NY08_3113.
- NAD + cis-3-(3-Carboxyethenyl)-3,5-cyclohexadiene-1,2-diol -> 2,3-dihydroxicinnamic acid + NADH + H+ in the cytosol. (2E)-3-(Cis-5,6-Dihydroxycyclohexa-1,3-Dien-1-Yl)Prop-2-Enoate:Nad+ Oxidoreductase (EC 1.3.1.87), no gene assigned.
- O2 + 2,3-dihydroxicinnamic acid -> 2-Hydroxy-6-ketononatrienedioate + H+ in the cytosol. 2,3-dihydroxycinnamate 1,2-dioxygenase (EC 1.13.11.16), encoded by msa:Mycsm_01986 or gru:GCWB2_12150.
- 2-Hydroxy-6-ketononatrienedioate + H2O -> H+ + Fumarate + Oxopent-4-enoate in the cytosol. 2-hydroxy-6-ketononotrienedioate hydrolase (EC 3.7.1.-, 3.7.1.14), encoded by gob:Gobs_1240 or age:AA314_01990.
- Oxopent-4-enoate + H2O <-> 4-Hydroxy-2-oxovalerate in the cytosol. 2-oxopent-4-enoate hydratase (EC 4.2.1.80), encoded by nbr:O3I_002620 or nno:NONO_c51380 or mes:Meso_1076.
- Pyruvate + Acetaldehyde <-> 4-Hydroxy-2-oxovalerate in the cytosol. 4-Hydroxy-2-Oxopentanoate Pyruvate-Lyase (Acetaldehyde-Forming) (EC 4.1.3.39), encoded by nfa:NFA_4670 or ncy:NOCYR_0495 or nfa:NFA_33200.
- NADH + H+ + (E)-Cinnamate <-> Phenylpropanoate + NAD in the cytosol. Phenylpropanoate:NAD+ delta2-oxidoreductase (EC 1.3.1.31), encoded by nth:Nther_1022.
- Phenylpropanoate + NADH + O2 + H+ -> cis-3-(3-carboxyethyl)-3,5-cyclohexadiene-1,2-diol + NAD in the cytosol. 3-phenylpropanoate,NADH:oxygen oxidoreductase (2,3-hydroxylating) (EC 1.14.12.19), encoded by axy:AXYL_03915 or nbr:O3I_008695 or sge:DWG14_00852 or agy:ATC03_06320 or ncy:NOCYR_1540 or stsi:A4E84_37250 or noz:DMB37_16950 or rhb:NY08_3113.
- (3S)-3-Hydroxyadipyl-CoA <-> 5-Carboxy-2-pentenoyl-CoA + H2O in the cytosol. 2,3-Dehydroadipyl-Coa Hydratase (EC 4.2.1.17), encoded by noz:DMB37_24755 or nfr:ERS450000_03402 or noz:DMB37_23085 or noz:DMB37_11080 or noz:DMB37_08250 or nfa:NFA_5100 or cwo:Cwoe_3837 or noz:DMB37_19370 or ncy:NOCYR_0541 or nfa:NFA_2860 or nod:FOH10_01020 or nfr:ERS450000_03754 or dex:HWD60_13890 or noz:DMB37_27015 or nfr:ERS450000_04545 or ncy:NOCYR_2331 or nno:NONO_c40380 or noz:DMB37_27000.
- (5Z)-7-carboxy-3-oxohept-5-enoyl-CoA + CoA <-> Acetyl-CoA + 5-Carboxy-2-pentenoyl-CoA in the cytosol. 3-oxo-5,6-dehydrosuberyl-CoA thiolase (EC 2.3.1.16), encoded by nfa:NFA_41970 or noz:DMB37_10505 or psuu:Psuf_001480 or bbe:BBR47_50010 or aalg:AREALGSMS7_02917 or gph:GEMMAAP_17180 or mfj:MFLOJ_57770.
- Acetyl-CoA + Succinyl-CoA <-> 3-Oxoadipyl-CoA + CoA in the cytosol. Succinyl-CoA:acetyl-CoA C-acyltransferase (EC 2.3.1.-, 2.3.1.16, 2.3.1.174), encoded by noz:DMB37_20165 or nbr:O3I_032645 or shy:SHJG_1758 or nad:NCTC11293_01770 or nfa:NFA_46060.
- NAD + (3S)-3-Hydroxyadipyl-CoA <-> NADH + H+ + 3-Oxoadipyl-CoA in the cytosol. 3-Hydroxyadipyl-Coa Dehydrogenase (EC 1.1.1.157, 1.1.1.35), encoded by nfa:NFA_52290 or nfa:NFA_2860 or nsr:NS506_02286.
- NAD + CoA + Acetaldehyde <-> NADH + Acetyl-CoA + H+ in the cytosol. Acetaldehyde Dehydrogenase (Acetylating) (EC 1.2.1.10), encoded by nno:NONO_c51390 or nfa:NFA_4660.
- 4-Hydroxy-3-methoxyphenyl-beta-hydroxypropionyl-CoA <-> Acetyl-CoA + Vanillin in the cytosol. 3-Hydroxy-3-(4-Hydroxy-3-Methoxyphenyl)Propionyl-Coa:Vanillin Lyase (Acetyl-Coa-Forming) (EC 4.1.2.41), encoded by phh:AFB00_24520.
- Phenethylamine + H2O + O2 -> alpha-Tolualdehyde + NH3 + H2O2 in the cytosol. Aminephen-Rxn.P (EC 1.4.3.21, 1.4.3.4, 1.4.3.6), encoded by roa:Pd630_LPD05929 or nfa:NFA_26430 or noz:DMB37_27810.
- NADH + H+ + alpha-Tolualdehyde <-> 2-phenylethanol + NAD in the cytosol. Phenylethylalcohol:NAD+ oxidoreductase (EC 1.1.1.1, 1.1.1.90), encoded by nno:NONO_c46470.
- Dihydro-3-coumaric acid + NADH + O2 + H+ -> 2,3-Dihydroxyphenylpropanoate + H2O + NAD in the cytosol. 3-(3-Hydroxyphenyl)Propanoate,Nadh:Oxygen Oxidoreductase (2-Hydroxylating) (EC 1.14.13.127), encoded by noa:BKM31_20715 or bmj:BMULJ_00873 or rav:AAT18_26405 or pke:DLD99_14440 or bcon:NL30_10510 or nno:NONO_c37030 or buo:BRPE64_ACDS20880.
- O2 + 2,3-Dihydroxyphenylpropanoate -> H+ + 2-Hydroxy-6-oxonona-2,4-diene-1,9-dioate in the cytosol. 2,3-dihydroxypheylpropionate 1,2-dioxygenase (EC 1.13.11.16), encoded by msa:Mycsm_01986 or gru:GCWB2_12150.
- 2-Hydroxy-6-oxonona-2,4-diene-1,9-dioate + H2O -> Succinate + H+ + Oxopent-4-enoate in the cytosol. 2-Hydroxy-6-Oxonona-2,4-Diene-1,9-Dioate Succinylhydrolase (EC 3.7.1.-, 3.7.1.14), encoded by gob:Gobs_1240 or age:AA314_01990.
- 3-Coumaric acid + NADH + O2 + H+ -> 2,3-dihydroxicinnamic acid + H2O + NAD in the cytosol. (2E)-3-(3-Hydroxyphenyl)Prop-2-Enoate,Nadh:Oxygen Oxidoreductase (2-Hydroxylating) (EC 1.14.13.127), encoded by noa:BKM31_20715 or bmj:BMULJ_00873 or rav:AAT18_26405 or pke:DLD99_14440 or bcon:NL30_10510 or nno:NONO_c37030 or buo:BRPE64_ACDS20880.
- 2-Oxepin-2(3H)-ylideneacetyl-CoA -> 2-(1,2-Epoxy-1,2-dihydrophenyl)acetyl-CoA in the cytosol. 2-(1,2-Epoxy-1,2-Dihydrophenyl)Acetyl-Coa Isomerase (EC 5.3.3.18), encoded by nfa:NFA_41970 or noz:DMB37_10505 or psuu:Psuf_001480 or bbe:BBR47_50010 or aalg:AREALGSMS7_02917 or gph:GEMMAAP_17180 or mfj:MFLOJ_57770.
- Hippurate + H2O <-> Glycine + Benzoate in the cytosol. N-Benzoylglycine amidohydrolase (EC 3.5.1.32), encoded by bcn:Bcen_3600.
- Caffeoyl-CoA + S-Adenosyl-L-methionine <-> Feruloyl-CoA + S-Adenosyl-homocysteine + H+ in the cytosol. Caffeoyl-CoA O-methyltransferase (EC 2.1.1.104), encoded by kit:CFP65_2063 or mhd:Marky_1547 or rca:Rcas_1933.
- H2O + Feruloyl-CoA <-> 4-Hydroxy-3-methoxyphenyl-beta-hydroxypropionyl-CoA in the cytosol. trans-feruloyl-CoA hydro-lyase (EC 4.2.1.101), encoded by phh:AFB00_24520.
- O2 + Phenylpyruvate -> 2-Hydroxyphenylacetate + CO2 in the cytosol. Phenylpyruvate Dioxygenase (EC 1.13.11.27), encoded by noz:DMB37_17020.

Genes: acq:AM609_01730, noz:DMB37_31560, nbr:O3I_041050, nfr:ERS450000_04006, xbv:XBW1_3298, noz:DMB37_32795, pmut:DPM13_18890, noz:DMB37_24755, nfr:ERS450000_03402, noz:DMB37_23085, noz:DMB37_11080, noz:DMB37_08250, nfa:NFA_5100, cwo:Cwoe_3837, noz:DMB37_19370, ncy:NOCYR_0541, nfa:NFA_2860, nod:FOH10_01020, nfr:ERS450000_03754, dex:HWD60_13890, noz:DMB37_27015, nfr:ERS450000_04545, ncy:NOCYR_2331, nno:NONO_c40380, noz:DMB37_27000, roa:Pd630_LPD05929, nfa:NFA_26430, noz:DMB37_27810, axy:AXYL_03915, nbr:O3I_008695, sge:DWG14_00852, agy:ATC03_06320, ncy:NOCYR_1540, stsi:A4E84_37250, noz:DMB37_16950, rhb:NY08_3113, nbr:O3I_016470, noz:DMB37_27875, lagg:B0E33_10030, nah:F5544_02205, noz:DMB37_30450, kal:KALB_4325, plab:C6361_21200, amyc:CU254_20420, sgv:B1H19_22500, htq:FRZ44_16220, vei:Veis_0353, gob:Gobs_1240, age:AA314_01990, nbr:O3I_002620, nno:NONO_c51380, mes:Meso_1076, noa:BKM31_20715, bmj:BMULJ_00873, rav:AAT18_26405, pke:DLD99_14440, bcon:NL30_10510, nno:NONO_c37030, buo:BRPE64_ACDS20880, nbr:O3I_038370, nod:FOH10_06810, das:Daes_2439, noz:DMB37_37810, nfa:NFA_52290, nsr:NS506_02286, nfa:NFA_41970, noz:DMB37_10505, psuu:Psuf_001480, bbe:BBR47_50010, aalg:AREALGSMS7_02917, gph:GEMMAAP_17180, mfj:MFLOJ_57770, reh:H16_B1939, rha:RHA1_ro01724, samy:DB32_005349, aeb:C6I20_03080, ndk:I601_2864, psf:PSE_2432, pch:EY04_25445, rgi:RGI145_00545, npn:JI59_20045, dba:Dbac_1405, csc:Csac_2114, dwd:DSCW_47150, dalk:DSCA_28400, nod:FOH10_06640, noz:DMB37_20165, nbr:O3I_032645, shy:SHJG_1758, nad:NCTC11293_01770, nfa:NFA_46060, nfa:NFA_4670, ncy:NOCYR_0495, nfa:NFA_33200, azd:CDA09_15515, eba:ebA5392, msa:Mycsm_01986, gru:GCWB2_12150, nno:NONO_c51390, nfa:NFA_4660, noz:DMB37_02920, noz:DMB37_26325, bcn:Bcen_3600, kit:CFP65_2063, mhd:Marky_1547, rca:Rcas_1933, noz:DMB37_17020, nno:NONO_c46470, nth:Nther_1022, phh:AFB00_24520

Subsystem: Phenylalanine metabolism